Pathway: Cyanoamino acid metabolism - Candidatus Promineifilum breve
KEGG pathway pbf00460
Organism: Candidatus Promineifilum breve (Prokaryotes > Bacteria > Chloroflexota > Promineifilum)
The steps and any description are KEGG's general ones. This genome's genes are matched to them by orthology.
Class: Metabolism > Metabolism of other amino acids

[Reactions]
L-Asparagine => L-Aspartate. L-Asparagine + H2O <=> L-Aspartate + Ammonia (R00485, EC 3.5.1.1). Catalysed by L-asparaginase / beta-aspartyl-peptidase: CFX0092_A0391.
3-Cyano-L-alanine => gamma-Glutamyl-beta-cyanoalanine. 3-Cyano-L-alanine + L-Glutamate <=> gamma-Glutamyl-beta-cyanoalanine + H2O (R03970, EC 2.3.2.2). Catalysed by gamma-glutamyltranspeptidase / glutathione hydrolase: CFX0092_A3657, ggt (CFX0092_A2221).
3-Aminopropiononitrile => gamma-Glutamyl-beta-aminopropiononitrile. 3-Aminopropiononitrile + L-Glutamate <=> gamma-Glutamyl-beta-aminopropiononitrile + H2O (R03971, EC 2.3.2.2). Catalysed by gamma-glutamyltranspeptidase / glutathione hydrolase: CFX0092_A3657, ggt.
Dhurrin => (S)-4-Hydroxymandelonitrile. Dhurrin + H2O <=> (S)-4-Hydroxymandelonitrile + beta-D-Glucose (R10035, EC 3.2.1.21). Catalysed by beta-glucosidase: bglX (CFX0092_A1015), CFX0092_B0832, bglB (CFX0092_A1648); beta-glucosidase: bglA (CFX0092_A0790), bglA (CFX0092_B0329), CFX0092_A3318.
Glycine <=> L-Serine. 5,10-Methylenetetrahydrofolate + Glycine + H2O <=> Tetrahydrofolate + L-Serine (R00945, EC 2.1.2.1). Catalysed by glycine hydroxymethyltransferase: glyA (CFX0092_A1476), glyA_gcvT (CFX0092_A2229).
Prunasin => Mandelonitrile. Prunasin + H2O <=> Mandelonitrile + D-Glucose (R02558, EC 3.2.1.21). Catalysed by beta-glucosidase: bglX, CFX0092_B0832, bglB; beta-glucosidase: bglA, CFX0092_A3318.
Amygdalin => Prunasin. Prunasin + D-Glucose <=> Amygdalin + H2O (R02985, EC 3.2.1.21). Catalysed by beta-glucosidase: bglX, CFX0092_B0832, bglB; beta-glucosidase: bglA, CFX0092_A3318.
Lotaustralin => (2R)-2-Hydroxy-2-methylbutanenitrile. Lotaustralin + H2O <=> (2R)-2-Hydroxy-2-methylbutanenitrile + beta-D-Glucose (R10039, EC 3.2.1.21). Catalysed by beta-glucosidase: bglX, CFX0092_B0832, bglB; beta-glucosidase: bglA, CFX0092_A3318.
Linamarin => Acetone cyanohydrin. Linamarin + H2O <=> Acetone cyanohydrin + beta-D-Glucose (R10040, EC 3.2.1.21). Catalysed by beta-glucosidase: bglX, CFX0092_B0832, bglB; beta-glucosidase: bglA, CFX0092_A3318.
